Malonyl-CoA biosynthesis in Novosphingobium olei

Class: Lipid metabolism. Proteins placed by automatic annotation (unreviewed entries).

Sub-pathway: malonyl-CoA from acetyl-CoA
Step 1 of 1: biotin carboxylase (EC 6.3.4.14). Genes: accC (HHL27_11340, A0A7Y0BQ04)
  N(6)-biotinyl-L-lysyl-[protein] + hydrogencarbonate + ATP = N(6)-carboxybiotinyl-L-lysyl-[protein] + ADP + phosphate + H(+) [RHEA:13501]
Step 1 of 1: acetyl-CoA carboxytransferase (EC 2.1.3.15). Genes: accA (HHL27_10305, A0A7Y0BPF7), accD (HHL27_10920, A0A7Y0G9N1)
  N(6)-carboxybiotinyl-L-lysyl-[protein] + acetyl-CoA = N(6)-biotinyl-L-lysyl-[protein] + malonyl-CoA [RHEA:54728]
